Siroheme biosynthesis in Pseudoclavibacter helvolus

Class: Porphyrin-containing compound metabolism. Proteins placed by automatic annotation (unreviewed entries).

Sub-pathway: sirohydrochlorin from precorrin-2
Step 1 of 1: precorrin-2 dehydrogenase (EC 1.3.1.76). Genes: FHX72_001260 (A0A7W4UN08)
  precorrin-2 + NAD(+) = sirohydrochlorin + NADH + 2 H(+) [RHEA:15613]
